Organism: Micromonospora yangpuensis. Proteins placed by automatic annotation (unreviewed entries).

Sub-pathway: UMP from uracil
Step 1 of 1: uracil phosphoribosyltransferase (EC 2.4.2.9). Genes: GA0070617_1175 (A0A1C6U608)
  UMP + diphosphate = 5-phospho-alpha-D-ribose 1-diphosphate + uracil [RHEA:13017]

Pathway: UMP biosynthesis via salvage pathway (pyrimidine metabolism) in Micromonospora yangpuensis.
